Glyoxylate Metabolism in Erwinia iniecta B120
Subsystem of EMBL GEMs Erwinia iniecta B120, a genome-scale metabolic model of Erwinia iniecta B120. It holds 3 reactions and 3 genes.
The model file names no subsystems; reactions are grouped by the subsystem or pathway that their identifiers have in BiGG, VMH, KEGG or MetaCyc, so a group may be only a fragment of its pathway.

reaction | equation | compartment | EC | gene rule | PMID
GLYCK: Glycerate kinase | ATP + (R)-Glycerate → 3-Phospho-D-glycerate + ADP + H+ | cytosol | 2.7.1.31 | WP_052899984.1 | -
GLYCLTDx: Glycolate dehydrogenase (NAD) | Glyoxylate + H+ + NADH → Glycolate + NAD+ | cytosol | 1.1.1.79 | WP_052897952.1 or WP_052901044.1 | -
GLYCLTDy: Glycolate dehydrogenase (NADP) | Glyoxylate + H+ + NADPH → Glycolate + NADP+ | cytosol | 1.1.1.79 | WP_052897952.1 or WP_052901044.1 | -

Genes: WP_052899984.1, WP_052897952.1, WP_052901044.1